One subsystem of AGORA2 Bacteroides thetaiotaomicron 7330, a genome-scale metabolic model of Bacteroides thetaiotaomicron 7330, version 2.01: 17 reactions and 18 genes.

1. O-Acetyl-L-homoserine acetate-lyase, EC 2.5.1.49
   O-Acetyl-L-homoserine + Reduced thioredoxin + thiosulfate(2-) ⇌ Acetate + H+ + L-homocysteine + Sulfite + Oxidized thioredoxin  (cytosol)
   Genes: Bacteroides_thetaiotaomicron_7330__.RAST.CDS.710 or Bacteroides_thetaiotaomicron_7330__.RAST.CDS.1116
   MetaNetX MNXR93985

2. cysteine synthase (Thiosulfate), EC 2.5.1.47
   O-Acetyl-L-serine + Reduced thioredoxin + thiosulfate(2-) ⇌ Acetate + L-cysteine + H+ + Sulfite + Oxidized thioredoxin  (cytosol)
   Genes: Bacteroides_thetaiotaomicron_7330__.RAST.CDS.41 or Bacteroides_thetaiotaomicron_7330__.RAST.CDS.1184
   MetaNetX MNXR82091

3. Cysteine Desulfhydrase, EC 4.4.1.1
   L-cysteine + H2O → Hydrogen sulfide + Ammonium + Pyruvate  (cytosol)
   Genes: Bacteroides_thetaiotaomicron_7330__.RAST.CDS.4212 or Bacteroides_thetaiotaomicron_7330__.RAST.CDS.1889
   MetaNetX MNXR82085

4. O-acetylhomoserine (thiol)-lyase, EC 2.5.1.49
   O-Acetyl-L-homoserine + Hydrogen sulfide → Acetate + H+ + L-homocysteine  (cytosol)
   Genes: Bacteroides_thetaiotaomicron_7330__.RAST.CDS.1116 or Bacteroides_thetaiotaomicron_7330__.RAST.CDS.710
   MetaNetX MNXR30666

5. Adenosylhomocysteinase, EC 3.3.1.1
   S-Adenosyl-L-homocysteine + H2O ⇌ Adenosine + L-homocysteine  (cytosol)
   Genes: Bacteroides_thetaiotaomicron_7330__.RAST.CDS.287
   MetaNetX MNXR578

6. homocysteine S-methyltransferase, EC 2.1.1.10
   S-Adenosyl-L-methionine + L-homocysteine → S-Adenosyl-L-homocysteine + H+ + L-methionine  (cytosol)
   Genes: Bacteroides_thetaiotaomicron_7330__.RAST.CDS.1877
   MetaNetX MNXR2929

7. S-adenosylhomocysteine nucleosidase reversible, EC 3.2.2.9
   S-Adenosyl-L-homocysteine + H2O ⇌ Adenine + S-Ribosyl-L-homocysteine  (cytosol)
   Genes: Bacteroides_thetaiotaomicron_7330__.RAST.CDS.3748 and Bacteroides_thetaiotaomicron_7330__.RAST.CDS.3748
   MetaNetX MNXR579

8. Methionine Adenosyltransferase, EC 2.5.1.6
   ATP + H2O + L-methionine → S-Adenosyl-L-methionine + phosphate + Diphosphate  (cytosol)
   Genes: Bacteroides_thetaiotaomicron_7330__.RAST.CDS.5238
   Rhea 21083; KEGG R00177; MetaNetX MNXR101407

9. L-methionine-S-oxide reductase, reversible, EC 1.8.4.13, 1.8.4.14
   L-Methionine Sulfoxide + Reduced thioredoxin ⇌ H2O + L-methionine + Oxidized thioredoxin  (cytosol)
   Genes: Bacteroides_thetaiotaomicron_7330__.RAST.CDS.4498
   MetaNetX MNXR83306

10. 5-MethyltetrahydrofolateL-homocysteine S-methyltransferase, EC 2.1.1.13
   5-Methyltetrahydrofolate + L-homocysteine ⇌ H+ + L-methionine + 5,6,7,8-Tetrahydrofolate  (cytosol)
   Genes: (Bacteroides_thetaiotaomicron_7330__.RAST.CDS.3220 or Bacteroides_thetaiotaomicron_7330__.RAST.CDS.3278) or Bacteroides_thetaiotaomicron_7330__.RAST.CDS.3127
   MetaNetX MNXR3495

11. Homocysteine Methyltransferase, EC 2.1.1.10
   L-homocysteine + S-Methyl-L-methionine → H+ + 2 L-methionine  (cytosol)
   Genes: Bacteroides_thetaiotaomicron_7330__.RAST.CDS.1877
   MetaNetX MNXR2930

12. cysteine synthase, EC 2.5.1.47
   O-Acetyl-L-serine + Hydrogen sulfide → Acetate + L-cysteine + H+  (cytosol)
   Genes: Bacteroides_thetaiotaomicron_7330__.RAST.CDS.41 or Bacteroides_thetaiotaomicron_7330__.RAST.CDS.1184
   MetaNetX MNXR30965

13. O-succinylhomoserine lyase (H2S), irreversible, EC 4.2.99.9
   Hydrogen sulfide + O-Succinyl-L-homoserine → H+ + L-homocysteine + Succinate  (cytosol)
   Genes: Bacteroides_thetaiotaomicron_7330__.RAST.CDS.710 or Bacteroides_thetaiotaomicron_7330__.RAST.CDS.1116
   MetaNetX MNXR32404

14. cystathionine b-lyase, EC 4.4.1.8
   L-cystathionine + H2O → L-homocysteine + Ammonium + Pyruvate  (cytosol)
   Genes: Bacteroides_thetaiotaomicron_7330__.RAST.CDS.4212 or Bacteroides_thetaiotaomicron_7330__.RAST.CDS.1889
   MetaNetX MNXR93712

15. homoserine O-succinyltransferase, EC 2.3.1.46
   L-homoserine + Succinyl-CoA → CoA + O-Succinyl-L-homoserine  (cytosol)
   Genes: Bacteroides_thetaiotaomicron_7330__.RAST.CDS.680
   MetaNetX MNXR3051

16. Serine acetyltransferase (EC 2.3.1.30)
   Acetyl-CoA + L-serine → O-Acetyl-L-serine + CoA  (cytosol)
   Genes: Bacteroides_thetaiotaomicron_7330__.RAST.CDS.3085 or Bacteroides_thetaiotaomicron_7330__.RAST.CDS.5199
   MetaNetX MNXR4808

17. L-Serine Ammonia-Lyase Ec:4.3.1.17
   L-serine → Ammonium + Pyruvate  (cytosol)
   Genes: Bacteroides_thetaiotaomicron_7330__.RAST.CDS.3414 and Bacteroides_thetaiotaomicron_7330__.RAST.CDS.3414
   MetaNetX MNXR84190

Subsystem: Methionine and cysteine metabolism